L-histidine degradation into L-glutamate in Streptomyces pluripotens

Class: Amino-acid degradation. Proteins placed by automatic annotation (unreviewed entries).

Sub-pathway: N-formimidoyl-L-glutamate from L-histidine
Step 1 of 3: histidine ammonia-lyase (EC 4.3.1.3). Genes: hutH (LK07_21975, A0A221P2F8)
  L-histidine = trans-urocanate + NH4(+) [RHEA:21232]
Step 2 of 3: urocanate hydratase (EC 4.2.1.49). Genes: hutU (LK07_13190, A0A221NZ96)
  4-imidazolone-5-propanoate = trans-urocanate + H2O [RHEA:13101]
Step 3 of 3: imidazolonepropionase (EC 3.5.2.7). Genes: hutI (LK07_13175, A0A221NY59)
  4-imidazolone-5-propanoate + H2O = N-formimidoyl-L-glutamate [RHEA:23660]
